Molybdopterin biosynthesis in Candidatus Frankia alpina

Class: Cofactor biosynthesis. Proteins placed by automatic annotation (unreviewed entries).

Member: molybdopterin molybdotransferase (EC 2.10.1.1). Genes: E7Y31_06845 (A0A4S5ERZ5)
  adenylyl-molybdopterin + molybdate = Mo-molybdopterin + AMP + H(+) [RHEA:35047]
Member: GTP 3',8-cyclase (EC 4.1.99.22). Genes: moaA (E7Y31_21295, A0A4S5C4M8)
  GTP + AH2 + S-adenosyl-L-methionine = (8S)-3',8-cyclo-7,8-dihydroguanosine 5'-triphosphate + 5'-deoxyadenosine + L-methionine + A + H(+) [RHEA:49576]
Member: cyclic pyranopterin monophosphate synthase (EC 4.6.1.17). Genes: moaC (E7Y31_06840, A0A4S5ET02)
  (8S)-3',8-cyclo-7,8-dihydroguanosine 5'-triphosphate = cyclic pyranopterin phosphate + diphosphate [RHEA:49580]
